# Valine, leucine and isoleucine degradation - Halorubrum ruber
KEGG pathway hss00280
Organism: Halorubrum ruber (Prokaryotes > Archaea > Methanobacteriota > Halorubrum)
The steps and any description are KEGG's general ones. This genome's genes are matched to them by orthology.
Class: Metabolism > Amino acid metabolism

Propanoyl-CoA metabolism, propanoyl-CoA => succinyl-CoA (module M00741, complete in this genome)
Step 1: Propanoyl-CoA => (S)-Methylmalonyl-CoA. ATP + Propanoyl-CoA + HCO3- <=> ADP + Orthophosphate + (S)-Methylmalonyl-CoA (R01859, EC 6.4.1.3). Catalysed by acetyl-CoA/propionyl-CoA/long-chain acyl-CoA carboxylase, biotin carboxylase, biotin carboxyl carrier protein: J7656_02495; acetyl-CoA/propionyl-CoA carboxylase carboxyl transferase subunit: J7656_02480; acetyl-CoA/propionyl-CoA carboxylase, PccX subunit: J7656_02485.
Step 2: (S)-Methylmalonyl-CoA <=> (R)-Methylmalonyl-CoA. (R)-Methylmalonyl-CoA <=> (S)-Methylmalonyl-CoA (R02765, EC 5.1.99.1). Catalysed by methylmalonyl-CoA/ethylmalonyl-CoA epimerase: mce (J7656_09065).
Step 3: (R)-Methylmalonyl-CoA <=> Succinyl-CoA (R00833, EC 5.4.99.2). Catalysed by methylmalonyl-CoA mutase, N-terminal domain: J7656_09055, J7656_11095; methylmalonyl-CoA mutase, C-terminal domain: J7656_13495.

Further reactions
* L-Leucine <=> 4-Methyl-2-oxopentanoate. L-Leucine + 2-Oxoglutarate <=> 4-Methyl-2-oxopentanoate + L-Glutamate (R01090, EC 2.6.1.42). Catalysed by branched-chain amino acid aminotransferase: J7656_00095, J7656_13015.
* Enzyme N6-(dihydrolipoyl)lysine => Enzyme N6-(lipoyl)lysine. Enzyme N6-(dihydrolipoyl)lysine + NAD+ <=> Enzyme N6-(lipoyl)lysine + NADH + H+ (R07618, EC 1.8.1.4). Catalysed by dihydrolipoyl dehydrogenase: lpdA (J7656_00505).
* 3-Methylbutanoyl-CoA => 3-Methylcrotonyl-CoA. 3-Methylbutanoyl-CoA + FAD <=> 3-Methylcrotonyl-CoA + FADH2 (R04095, EC 1.3.8.7). Catalysed by acyl-CoA dehydrogenase: J7656_06625, J7656_07645.
* (S)-2-Methylbutanoyl-CoA => 2-Methylbut-2-enoyl-CoA. (S)-2-Methylbutanoyl-CoA + Acceptor <=> 2-Methylbut-2-enoyl-CoA + Reduced acceptor (R03172, EC 1.3.8.7). Catalysed by acyl-CoA dehydrogenase: J7656_06625, J7656_07645.
* 2-Methylacetoacetyl-CoA => Propanoyl-CoA + Acetyl-CoA. Propanoyl-CoA + Acetyl-CoA <=> CoA + 2-Methylacetoacetyl-CoA (R00927, EC 2.3.1.16). Catalysed by acetyl-CoA acyltransferase: J7656_06680.
* Acetyl-CoA <=> Acetoacetyl-CoA. 2 Acetyl-CoA <=> CoA + Acetoacetyl-CoA (R00238, EC 2.3.1.16, 2.3.1.9). Catalysed by acetyl-CoA C-acetyltransferase: J7656_01285, J7656_09105, J7656_12570; acetyl-CoA acyltransferase: J7656_06680.
* Acetyl-CoA + Acetoacetyl-CoA => (S)-3-Hydroxy-3-methylglutaryl-CoA. (S)-3-Hydroxy-3-methylglutaryl-CoA + CoA <=> Acetyl-CoA + H2O + Acetoacetyl-CoA (R01978, EC 2.3.3.10). Catalysed by hydroxymethylglutaryl-CoA synthase: J7656_03405.
* 2-Methylpropanoyl-CoA => 2-Methylprop-2-enoyl-CoA. 2-Methylpropanoyl-CoA + Acceptor <=> 2-Methylprop-2-enoyl-CoA + Reduced acceptor (R02661, EC 1.3.8.7). Catalysed by acyl-CoA dehydrogenase: J7656_06625, J7656_07645.
* (S)-Methylmalonate semialdehyde => Methylmalonate. (S)-Methylmalonate semialdehyde + NAD+ + H2O <=> Methylmalonate + NADH + H+ (R03869, EC 1.2.1.3). Catalysed by aldehyde dehydrogenase (NAD+): J7656_10395, J7656_10480.
* L-Valine <=> 3-Methyl-2-oxobutanoic acid. L-Valine + 2-Oxoglutarate <=> 3-Methyl-2-oxobutanoic acid + L-Glutamate (R01214, EC 2.6.1.42). Catalysed by branched-chain amino acid aminotransferase: J7656_00095, J7656_13015.
* L-Isoleucine <=> (S)-3-Methyl-2-oxopentanoic acid. L-Isoleucine + 2-Oxoglutarate <=> (S)-3-Methyl-2-oxopentanoic acid + L-Glutamate (R02199, EC 2.6.1.42). Catalysed by branched-chain amino acid aminotransferase: J7656_00095, J7656_13015.

Modules complete in this genome
* Propanoyl-CoA metabolism, propanoyl-CoA => succinyl-CoA (M00741)
